AGORA2 Kosakonia sacchari SP1: Reactions with no subsystem
Organism: Kosakonia sacchari SP1
1 reaction.

1. bio1
   0.0079397 10-Formyltetrahydrofolate + 0.0079397 2-Demethylmenaquinone 8 + 0.0079397 5-Methyltetrahydrofolate + 0.0079397 acyl carrier protein + 0.0018061 Peptidoglycan polymer (n subunits) + 0.0079397 Adenosylcobalamin + 0.26756 L-alanine + 0.0079397 S-Adenosyl-L-methionine + 0.1934 L-arginine + 0.14833 L-asparagine + 0.14833 L-aspartate + 41.2914 ATP + 0.0079397 calcium(2+) + 0.0079397 Chloride + 0.0085871 cardiolipin (tetraoctadecanoyl, n-C18:0) + 0.0085871 cardiolipin (14-methyl-hexadecanoyl, anteiso-C17) + 0.0085871 cardiolipin (15-methyl-hexadecanoyl, iso-C17) + 0.0079397 CoA + 0.0079397 Co2+ + 0.025039 core oligosaccharide lipid A + 0.026124 CTP + 0.0079397 Cu2+ + 0.056954 L-cysteine + 0.012442 dATP + 0.014431 dCTP + 0.014431 dGTP + DNA replication + 0.02504 dTDP-L-rhamnose + 0.012442 dTTP + 0.0079397 FAD + 0.0079397 Fe2+ + 0.0079397 Fe3+ + 0.261 L-glutamine + 0.261 L-glutamate + 0.40933 Glycine + 0.0079397 Reduced glutathione + 0.042403 GTP + 41.257 H+ + 0.081948 L-histidine + 0.27043 L-isoleucine + 0.0079397 potassium + 0.02504 KDO(2)-lipid IV(A) with laurate + 0.34746 L-leucine + 0.3237 L-lysine + 0.1135 L-methionine + 0.0079397 magnesium + 0.0079397 Mn2+ + 0.0079397 Menaquinone 8 + 0.0079397 NAD+ + 0.0079397 NADP+ + 0.0085871 phosphatidylethanolamine (dioctadecanoyl, n-C18:0) + 0.0085871 Phosphatidylethanolamine (14-methyl-hexadecanoyl, anteiso-C17) + 0.0085871 Phosphatidylethanolamine (15-methyl-hexadecanoyl, iso-C17) + 0.0085871 Phosphatidylglycerol (dioctadecanoyl, n-C18:0) + 0.0085871 Phosphatidylglycerol (14-methyl-hexadecanoyl, anteiso-C17) + 0.0085871 Phosphatidylglycerol (15-methyl-hexadecanoyl, iso-C17) + 0.17619 L-phenylalanine + 0.0079397 Protoheme + 0.16103 L-proline + Protein biosynthesis + 0.0079397 Putrescine + 0.0079397 Pyridoxal 5-phosphate + 0.0079397 Ubiquinone-8 + 0.0079397 Riboflavin + RNA transcription + 0.21675 L-serine + 0.0079397 Siroheme + 0.0079397 sulfate + 0.0079397 Spermidine + 0.0079397 5,6,7,8-Tetrahydrofolate + 0.0079397 Thiamine diphosphate + 0.18684 L-threonine + 0.054496 L-tryptophan + 0.11104 L-tyrosine + 0.0018061 Undecaprenyl diphosphate + 0.028225 UTP + 0.30772 L-valine + 0.0079397 Zinc -> 0.0072242 Peptidoglycan polymer (n-1 subunits) + 41.257 ADP + 0.0079397 apoprotein + Produced biomass + 0.0079397 Cobinamide + 0.0079397 5,6-Dimethylbenzimidazole + 45.354 H2O + 41.2491 phosphate + 0.18489 Diphosphate  (cytoplasm)